Organism: Debaryomyces hansenii CBS767. Proteins placed by automatic annotation (unreviewed entries).

Sub-pathway: D-glyceraldehyde 3-phosphate and beta-D-fructose 6-phosphate from D-ribose 5-phosphate and D-xylulose 5-phosphate (non-oxidative stage)
Step 2 of 3: transaldolase (EC 2.2.1.2). Genes: DEHA2F19932g (Q6BKQ9)
  D-sedoheptulose 7-phosphate + D-glyceraldehyde 3-phosphate = D-erythrose 4-phosphate + beta-D-fructose 6-phosphate [RHEA:17053]

Sub-pathway: D-ribulose 5-phosphate from D-glucose 6-phosphate (oxidative stage)
Step 1 of 3: glucose-6-phosphate dehydrogenase (NADP(+)) (EC 1.1.1.49); glucose-6-phosphate dehydrogenase [NAD(P)(+)] (EC 1.1.1.363). Genes: DEHA2C10274g (Q6BUJ0)
  D-glucose 6-phosphate + NADP(+) = 6-phospho-D-glucono-1,5-lactone + NADPH + H(+) [RHEA:15841]
Step 3 of 3: phosphogluconate dehydrogenase (NADP(+)-dependent, decarboxylating) (EC 1.1.1.44). Genes: DEHA2D06160g (Q6BSU4)
  6-phospho-D-gluconate + NADP(+) = D-ribulose 5-phosphate + CO2 + NADPH [RHEA:10116]

Sub-pathway: D-xylulose 5-phosphate from D-ribulose 5-phosphate (non-oxidative stage)
Step 1 of 1: ribulose-phosphate 3-epimerase (EC 5.1.3.1). Genes: DEHA2F13618g (Q6BLG5)
  D-ribulose 5-phosphate = D-xylulose 5-phosphate [RHEA:13677]

Pathway: pentose phosphate pathway (carbohydrate degradation) in Debaryomyces hansenii CBS767.
